Organism: Oryza brachyantha

Inferred computationally, by protein orthology, from the curated rice pathway; names of forms and residue numbers follow that pathway's proteins.

Steps:

(1) glutamate synthase (NADPH)
L-Gln + 2OG + NADPH + H+ -> 2 L-Glu + NADP+
Takes place in: plastid stroma
Catalyst: glutamate synthase (NADPH) [cytosol], glutamate synthase (NADPH) activity (EC 1.4.1.13)
Where:
  L-Gln = L-glutamine zwitterion
  2OG = 2-oxoglutarate(2-)
  L-Glu = L-glutamate(1-)
  glutamate synthase (NADPH) = any of LOC102711546, LOC102711148, OB03G43510, OB07G12530

Members (4): LOC102711148, LOC102711546, OB03G43510, OB07G12530

Name of the pathway: Glutamate biosynthesis I
Plant Reactome R-OBR-1119596; GO: L-glutamate biosynthetic process (GO:0097054)

Part of: Amino acid biosynthesis